# Nicotinate and nicotinamide metabolism - Lactobacillus amylovorus 30SC
KEGG pathway lai00760
Organism: Lactobacillus amylovorus 30SC (Prokaryotes > Bacteria > Bacilli > Lactobacillus)
Derived from the reference map by orthology, which does not show that the pathway is active here.
Class: Metabolism > Metabolism of cofactors and vitamins

Reactions
Nicotinate D-ribonucleotide <=> Deamino-NAD+. ATP + Nicotinate D-ribonucleotide <=> Diphosphate + Deamino-NAD+ (R03005, EC 2.7.7.18). Catalysed by nicotinate-nucleotide adenylyltransferase: LAC30SC_08295.
Deamino-NAD+ => NAD+. ATP + Deamino-NAD+ + Ammonia <=> AMP + Diphosphate + NAD+ (R00189, EC 6.3.1.5). Catalysed by NAD+ synthase: nadE (LAC30SC_02720).
Succinate semialdehyde => Succinate. Succinate semialdehyde + NAD+ + H2O <=> Succinate + NADH + H+ (R00713, EC 1.2.1.16). Catalysed by succinate-semialdehyde dehydrogenase / glutarate-semialdehyde dehydrogenase: LAC30SC_08855.
Succinate semialdehyde => Succinate. Succinate semialdehyde + NADP+ + H2O <=> Succinate + NADPH + H+ (R00714, EC 1.2.1.16, 1.2.1.79). Catalysed by succinate-semialdehyde dehydrogenase / glutarate-semialdehyde dehydrogenase: LAC30SC_08855.
Nicotinate D-ribonucleotide <=> Nicotinate. Nicotinate D-ribonucleotide + Diphosphate + ADP + Orthophosphate <=> Nicotinate + 5-Phospho-alpha-D-ribose 1-diphosphate + ATP + H2O + H+ (R01724, EC 6.3.4.21). Catalysed by nicotinate phosphoribosyltransferase: LAC30SC_02715, LAC30SC_08680.
Nicotinamide D-ribonucleotide <=> NAD+. ATP + Nicotinamide D-ribonucleotide <=> Diphosphate + NAD+ (R00137, EC 2.7.7.18). Catalysed by nicotinate-nucleotide adenylyltransferase: LAC30SC_08295.
NAD+ => NADP+. ATP + NAD+ <=> ADP + NADP+ (R00104, EC 2.7.1.23). Catalysed by NAD+ kinase: ppnK (LAC30SC_03250).
NAD+ => Nicotinamide. NAD+ + Histone N6-acetyl-L-lysine + H2O <=> Nicotinamide + Histone-L-lysine + O-Acetyl-ADP-ribose + H+ (R10633, EC 2.3.1.286). Catalysed by NAD-dependent protein deacetylase/lipoamidase: LAC30SC_00545.
NAD+ => Nicotinamide. NAD+ + Protein N6-acetyl-L-lysine + H2O <=> Nicotinamide + Protein lysine + O-Acetyl-ADP-ribose + H+ (R10634, EC 2.3.1.286). Catalysed by NAD-dependent protein deacetylase/lipoamidase: LAC30SC_00545.
